AGORA2 Paeniclostridium sordellii JGS6956: Pentose and glucuronate interconversions
Organism: Paeniclostridium sordellii JGS6956
6 reactions and 5 genes.
Reactions are grouped by the subsystem they have in other AGORA2 strains.

- L-arabinitol + Nicotinamide adenine dinucleotide phosphate <=> L-arabinose + proton + Nicotinamide adenine dinucleotide phosphate - reduced in the cytoplasm. L-arabinitol:NADP oxidoreductase (EC 1.1.1.21), encoded by Paeniclostridium_sordellii_JGS6956__.RAST.CDS.1620.
- D-glucuronate <=> D-Fructuronate in the cytoplasm. glucuronate isomerase (D-glucuronate) (EC 5.3.1.12), encoded by Paeniclostridium_sordellii_JGS6956__.RAST.CDS.735.
- D-Mannonate + Nicotinamide adenine dinucleotide <=> D-Fructuronate + proton + Nicotinamide adenine dinucleotide - reduced in the cytoplasm. Mannonate oxidoreductase (EC 1.1.1.57), encoded by Paeniclostridium_sordellii_JGS6956__.RAST.CDS.731.
- D-Galacturonate <=> D-Tagaturonate in the cytoplasm. glucuronate isomerase (D-galacturonate) (EC 5.3.1.12), encoded by Paeniclostridium_sordellii_JGS6956__.RAST.CDS.735.
- D-Mannonate => 2-Dehydro-3-deoxy-D-gluconate + Water in the cytoplasm. D-mannonate hydrolyase (EC 4.2.1.8), encoded by Paeniclostridium_sordellii_JGS6956__.RAST.CDS.734.
- 2-Dehydro-3-deoxy-D-gluconate + ATP => 2-Dehydro-3-deoxy-D-gluconate 6-phosphate + ADP + proton in the cytoplasm. 2-dehydro-3-deoxygluconokinase (EC 2.7.1.178, 2.7.1.45), encoded by Paeniclostridium_sordellii_JGS6956__.RAST.CDS.733.

Genes: Paeniclostridium_sordellii_JGS6956__.RAST.CDS.1620, Paeniclostridium_sordellii_JGS6956__.RAST.CDS.733, Paeniclostridium_sordellii_JGS6956__.RAST.CDS.735, Paeniclostridium_sordellii_JGS6956__.RAST.CDS.731, Paeniclostridium_sordellii_JGS6956__.RAST.CDS.734